Lipid metabolism > lipid degradation > phospholipase activities > phospholipase A1 activities > phospholipase A1 (PC-PLA1)
Saccharum spontaneum, MapMan bin assignment (PLAZA 5.0)

Identifier: 5.7.2.1.1
Parent bin: Lipid metabolism > lipid degradation > phospholipase activities > phospholipase A1 activities

Genes assigned to this bin (57):
Sspon.01G0039470-1B Sspon.01G0039470-1P Sspon.01G0039470-2D Sspon.01G0039490-1B Sspon.01G0054760-1C Sspon.01G0054780-1C Sspon.03G0007840-1A Sspon.03G0007840-3D Sspon.03G0010170-1A Sspon.03G0010170-2B Sspon.03G0010170-3C Sspon.03G0010190-2D Sspon.03G0026090-1B Sspon.03G0026090-3D Sspon.03G0028740-1B Sspon.03G0028740-1P Sspon.03G0028740-1T Sspon.03G0028740-2C Sspon.03G0028740-2P Sspon.03G0028740-3D Sspon.03G0028750-1B Sspon.04G0007040-1A Sspon.04G0007040-1P Sspon.04G0007040-2C Sspon.05G0030070-1B
Sspon.05G0030070-2C Sspon.05G0030070-3D Sspon.06G0030600-1C Sspon.06G0030600-1T Sspon.06G0030600-2D Sspon.07G0008720-1A Sspon.07G0008720-2B Sspon.07G0008720-3D Sspon.07G0012320-1A Sspon.07G0015330-1A Sspon.07G0015330-2B Sspon.07G0015350-1P Sspon.07G0015350-2B Sspon.07G0015350-2P Sspon.07G0015350-3C Sspon.07G0015350-3P Sspon.07G0015350-4D Sspon.07G0015360-1A Sspon.07G0015390-1A Sspon.07G0015390-1P Sspon.07G0015390-2P Sspon.07G0021430-1B Sspon.07G0021430-2C Sspon.07G0021430-3D Sspon.07G0027280-2C
Sspon.07G0027290-1B Sspon.07G0033490-1C Sspon.07G0033490-2D Sspon.07G0035940-1D Sspon.07G0037370-1D Sspon.08G0014340-1A Sspon.08G0014340-2D
